Peptidoglycan biosynthesis in Flagellimonas hadalis

Class: Cell wall biogenesis. Proteins placed by automatic annotation (unreviewed entries).

Member: D-alanine--D-alanine ligase (EC 6.3.2.4). Genes: ddl (FOT42_013405, A0A5N5IPM6)
  2 D-alanine + ATP = D-alanyl-D-alanine + ADP + phosphate + H(+) [RHEA:11224]
Member: UDP-N-acetylmuramate dehydrogenase (EC 1.3.1.98). Genes: murB (FOT42_013290, A0A5N5IND6)
  UDP-N-acetyl-alpha-D-muramate + NADP(+) = UDP-N-acetyl-3-O-(1-carboxyvinyl)-alpha-D-glucosamine + NADPH + H(+) [RHEA:12248]
Member: glutamate racemase (EC 5.1.1.3). Genes: murI (FOT42_006730, A0A5N5IQE1)
  L-glutamate = D-glutamate [RHEA:12813]
Member: UDP-N-acetylmuramoyl-L-alanine--D-glutamate ligase (EC 6.3.2.9). Genes: murD (FOT42_006280, A0A5N5IVN8)
  UDP-N-acetyl-alpha-D-muramoyl-L-alanine + D-glutamate + ATP = UDP-N-acetyl-alpha-D-muramoyl-L-alanyl-D-glutamate + ADP + phosphate + H(+) [RHEA:16429]
Member: UDP-N-acetylglucosamine 1-carboxyvinyltransferase (EC 2.5.1.7). Genes: murA (FOT42_001035, A0A5N5ISP9)
  phosphoenolpyruvate + UDP-N-acetyl-alpha-D-glucosamine = UDP-N-acetyl-3-O-(1-carboxyvinyl)-alpha-D-glucosamine + phosphate [RHEA:18681]
Member: UDP-N-acetylmuramate--L-alanine ligase (EC 6.3.2.8). Genes: murC (FOT42_006265, A0A5N5ISG0)
  UDP-N-acetyl-alpha-D-muramate + L-alanine + ATP = UDP-N-acetyl-alpha-D-muramoyl-L-alanine + ADP + phosphate + H(+) [RHEA:23372]
Member: UDP-N-acetylmuramoyl-L-alanyl-D-glutamate--2,6-diaminopimelate ligase (EC 6.3.2.13). Genes: murE (FOT42_006290, A0A5N5J3Z9)
  UDP-N-acetyl-alpha-D-muramoyl-L-alanyl-D-glutamate + meso-2,6-diaminopimelate + ATP = UDP-N-acetyl-alpha-D-muramoyl-L-alanyl-gamma-D-glutamyl-meso-2,6-diaminopimelate + ADP + phosphate + H(+) [RHEA:23676]
Member: UDP-N-acetylmuramoyl-tripeptide--D-alanyl-D-alanine ligase (EC 6.3.2.10). Genes: murF (FOT42_015205, A0A5N5J132)
  D-alanyl-D-alanine + UDP-N-acetyl-alpha-D-muramoyl-L-alanyl-gamma-D-glutamyl-meso-2,6-diaminopimelate + ATP = UDP-N-acetyl-alpha-D-muramoyl-L-alanyl-gamma-D-glutamyl-meso-2,6-diaminopimeloyl-D-alanyl-D-alanine + ADP + phosphate + H(+) [RHEA:28374]
Member: phospho-N-acetylmuramoyl-pentapeptide-transferase (EC 2.7.8.13). Genes: mraY (FOT42_006285, A0A5N5ITN1)
  UDP-N-acetyl-alpha-D-muramoyl-L-alanyl-gamma-D-glutamyl-meso-2,6-diaminopimeloyl-D-alanyl-D-alanine + di-trans,octa-cis-undecaprenyl phosphate = di-trans,octa-cis-undecaprenyl diphospho-N-acetyl-alpha-D-muramoyl-L-alanyl-D-glutamyl-meso-2,6-diaminopimeloyl-D-alanyl-D-alanine + UMP [RHEA:28386]
Member: undecaprenyldiphospho-muramoylpentapeptide beta-N-acetylglucosaminyltransferase (EC 2.4.1.227). Genes: murG (FOT42_006270, A0A5N5IXP8)
  di-trans,octa-cis-undecaprenyl diphospho-N-acetyl-alpha-D-muramoyl-L-alanyl-D-glutamyl-meso-2,6-diaminopimeloyl-D-alanyl-D-alanine + UDP-N-acetyl-alpha-D-glucosamine = di-trans,octa-cis-undecaprenyl diphospho-[N-acetyl-alpha-D-glucosaminyl-(1->4)]-N-acetyl-alpha-D-muramoyl-L-alanyl-D-glutamyl-meso-2,6-diaminopimeloyl-D-alanyl-D-alanine + UDP + H(+) [RHEA:31227]
